ethanol degradation II

Organism: Zea mays Ky21
Source: MaizeGDB_E2P2_Ky21 E2P2 pathway table (computationally predicted pathway/genome database)

Identifier: PWY66-21
Pathway class: Ethanol Degradation
Evidence in the reference record: computational

Summary (from the reference record of this pathway):
Trees, unlike herbaceous and lower plants, seem to have constitutively high levels of alcohol dehydrogenase activity in their leaves. Ethanol, the substrate for this enzyme, has been detected in the xylem sap of poplar [PMID 16666209], and ethanol levels in the transpiration stream may rise after fermentation occurs in flooded roots. Trees may use alcohol dehydrogenase-dependent oxidative ethanol degradation to recover the carbon and energy that are invested in ethanol production [PMID 12231807]. There is good evidence for the existence of this pathway in poplar. First of all, when radiolabeled ethanol is applied to exised leaves, labeled acetate is produced [PMID 12231807]. This could be achieved using alcohol dehydrogenase (depicted in this pathway) or catalase as shown in ethanol degradation IV. Alcohol dehydrogenase activity can be detected in poplar leaves, stems, and roots [PMID 16665586, 16666209], indicating that this version of the pathway is likely to exist. In humans, this ethanol degradation pathway begins with conversion of ethanol to acetaldehyde by cytosolic alcohol dehydrogenase. The resulting acetaldehyde passes into the mitochondrial compartment where it is converted to acetate (by mitochondrial aldehyde dehydrogenase).. Plants have both cytosolic and mitochondrial aldehyde dehydrogenases [PMID 16656475] and it is not clear what subcellular movements of intermediate compounds occur in poplar. Experimental support for the last step in this pathway has also been obtained. Labeled TCA cycle intermediates can be identified during ethanol feeding experiments, which is consistent with the labeled acetate being converted to acetyl-CoA and then fed into primary metabolism [PMID 12231807]. Four distinct human ethanol degradation pathways have been described - three oxidative pathways and one nonoxidative pathway (see MetaCyc). The exact set of ethanol degradation mechanisms present in poplar trees have not yet been determined.

Steps:
1. ethanol + NAD+ <=> acetaldehyde + NADH + H+ (EC 1.1.1.1; ALCOHOL-DEHYDROG-RXN)
   enzyme: alcohol dehydrogenase, encoded by Zm00031ab007180, Zm00031ab007190, Zm00031ab027560, Zm00031ab027570, Zm00031ab058910, Zm00031ab174910, Zm00031ab192720, Zm00031ab269640
2. acetaldehyde + H2O + NAD+ => acetate + NADH + 2 H+ (EC 1.2.1.3; RXN66-3)
   enzyme: aldehyde dehydrogenase (NAD(+)), encoded by Zm00031ab197360, Zm00031ab344930, Zm00031ab371860, Zm00031ab395080
3. coenzyme A + acetate + ATP <=> acetyl-CoA + diphosphate + AMP (EC 6.2.1.1; ACETATE--COA-LIGASE-RXN)
   enzyme: acetate--CoA ligase, encoded by Zm00031ab014890, Zm00031ab063950, Zm00031ab087330, Zm00031ab252630, Zm00031ab324380, Zm00031ab412000

Genes (18): Zm00031ab007180, Zm00031ab007190, Zm00031ab027560, Zm00031ab027570, Zm00031ab058910, Zm00031ab174910, Zm00031ab192720, Zm00031ab269640, Zm00031ab197360, Zm00031ab344930, Zm00031ab371860, Zm00031ab395080, Zm00031ab014890, Zm00031ab063950, Zm00031ab087330, Zm00031ab252630, Zm00031ab324380, Zm00031ab412000
